Organism: Sphingorhabdus wooponensis. Proteins placed by automatic annotation (unreviewed entries).

Sub-pathway: protein N(6)-(lipoyl)lysine from octanoyl-[acyl-carrier-protein]
Step 1 of 2: lipoyl(octanoyl) transferase (EC 2.3.1.181). Genes: lipB (D7D48_03005, A0A3R8S4T8)
  octanoyl-[ACP] + L-lysyl-[protein] = N(6)-octanoyl-L-lysyl-[protein] + holo-[ACP] + H(+) [RHEA:17665]
Step 2 of 2: lipoyl synthase (EC 2.8.1.8). Genes: lipA (D7D48_04630, A0A426RV05)
  [[Fe-S] cluster scaffold protein carrying a second [4Fe-4S](2+) cluster] + N(6)-octanoyl-L-lysyl-[protein] + 2 oxidized [2Fe-2S]-[ferredoxin] + 2 S-adenosyl-L-methionine + 4 H(+) = [[Fe-S] cluster scaffold protein] + N(6)-[(R)-dihydrolipoyl]-L-lysyl-[protein] + 4 Fe(3+) + 2 hydrogen sulfide + 2 5'-deoxyadenosine + 2 L-methionine + 2 reduced [2Fe-2S]-[ferredoxin] [RHEA:16585]

Pathway: protein lipoylation via endogenous pathway (protein modification) in Sphingorhabdus wooponensis.
